Organism: Deinococcus marmoris. Proteins placed by automatic annotation (unreviewed entries).

Member: glucose-1-phosphate adenylyltransferase (EC 2.7.7.27). Genes: glgC (BOO71_0009034, A0A1U7NWY2)
  alpha-D-glucose 1-phosphate + ATP + H(+) = ADP-alpha-D-glucose + diphosphate [RHEA:12120]
Member: starch synthase (EC 2.4.1.21). Genes: glgA (BOO71_0005548, A0A1U7NZX6)
  [(1->4)-alpha-D-glucosyl](n) + ADP-alpha-D-glucose = [(1->4)-alpha-D-glucosyl](n+1) + ADP + H(+) [RHEA:18189]
Other members. Genes: glgB (BOO71_0001654, A0A1U7P3L4)

Pathway: glycogen biosynthesis (glycan biosynthesis) in Deinococcus marmoris.
